Organism: Pseudooceanicola algae Lw-13e, genome GCF_003590145.2 (Alphaproteobacteria); 5 of 5 orthologous groups of one pathway present.

- DeoD, Purine-nucleoside phosphorylase (COG0813; EC 2.4.2.1): PSAL_RS09460 (WP_119838161.1, 234 aa)
  (1) a purine D-ribonucleoside + phosphate = a purine nucleobase + alpha-D-ribose 1-phosphate. (2) a purine 2'-deoxy-D-ribonucleoside + phosphate = a purine nucleobase + 2-deoxy-alpha-D-ribose 1-phosphate
- XapA, Purine nucleoside phosphorylase (COG0005; EC 2.4.2.1): PSAL_RS00835 (WP_119838639.1, 295 aa)
  (1) a purine D-ribonucleoside + phosphate = a purine nucleobase + alpha-D-ribose 1-phosphate. (2) a purine 2'-deoxy-D-ribonucleoside + phosphate = a purine nucleobase + 2-deoxy-alpha-D-ribose 1-phosphate
- Apt, Adenine/guanine phosphoribosyltransferases (COG0503; EC 2.4.2.7): PSAL_RS00845 (WP_119838641.1, 176 aa), PSAL_RS04960 (WP_119840153.1, 216 aa)
  AMP + diphosphate = 5-phospho-alpha-D-ribose 1-diphosphate + adenine
- HptA, Hypoxanthine-guanine phosphoribosyltransferase (COG0634; EC 2.4.2.8): PSAL_RS05035 (WP_119840166.1, 181 aa)
  IMP + diphosphate = hypoxanthine + 5-phospho-alpha-D-ribose 1-diphosphate
- Hpt1, Hypoxanthine phosphoribosyltransferase (COG2236; EC  2.4.2.8;EC 2.4.2.22): PSAL_RS05350 (WP_119840216.1, 168 aa)
  IMP + diphosphate = hypoxanthine + 5-phospho-alpha-D-ribose 1-diphosphate; XMP + diphosphate = xanthine + 5-phospho-alpha-D-ribose 1-diphosphate

Pathway or system: Purine salvage.
